# Bacterial secretion system - Micropruina glycogenica
KEGG pathway mgg03070
Organism: Micropruina glycogenica (Prokaryotes > Bacteria > Actinomycetota > Micropruina)
Projected from a reference pathway through KEGG orthologs, so not all of it need apply to this organism.
Class: Environmental Information Processing > Membrane transport

[Genes]
* secD (MPLG2_1479): Protein translocase subunit SecD [K03072]
* secF (MPLG2_1478): Protein translocase subunit SecF [K03074]
* MPLG2_0394: Protein translocase subunit SecE (fragment) [K03073]
* MPLG2_2053: Preprotein translocase subunit SecG (TC 3.A.5.1.1) [K03075]
* secY (MPLG2_2131): preprotein translocase subunit [K03076]
* yajC (MPLG2_1480): Preprotein translocase subunit YajC [K03210]
* MPLG2_3135: Membrane protein insertase YidC [K03217]
* secA (MPLG2_1253): translocase binding subunit (ATPase) [K03070; EC 7.4.2.8]
* ftsY (MPLG2_1896): Signal recognition particle receptor FtsY [K03110]
* ffh (MPLG2_1892): signal recognition particle-like (SRP) GTPase [K03106; EC 3.6.5.4]
* MPLG2_1334: Sec-independent protein translocase protein TatA (fragment) [K03116]
* MPLG2_1726: protein of unknown function [K03116]
* MPLG2_2530: MttA/family protein [K03117]
* tatC (MPLG2_1725): Sec-independent protein translocase protein TatC [K03118]
* MPLG2_1584: conserved protein of unknown function [K11903]
* MPLG2_3716: conserved protein of unknown function [K11903]
